# RNA degradation - Corynebacterium provencense
KEGG pathway cpre03018
Organism: Corynebacterium provencense (Prokaryotes > Bacteria > Actinomycetota > Corynebacterium)
Genes are placed on KEGG's reference pathway by orthology. The organism may not use every step.
Class: Genetic Information Processing > Folding, sorting and degradation

The correct processing, quality control and turnover of cellular RNA molecules are critical to many aspects in the expression of genetic information. In eukaryotes, two major pathways of mRNA decay exist and both pathways are initiated by poly(A) shortening of the mRNA. In the 5' to 3' pathway, this is followed by decapping which then permits the 5' to 3' exonucleolytic degradation of transcripts. In the 3' to 5' pathway, the exosome, a large multisubunit complex, plays a key role. The exosome exists in archaeal cells, too. In bacteria, endoribonuclease E, a key enzyme involved in RNA decay and processing, organizes a protein complex called degradosome. RNase E or R interacts with the phosphate-dependent exoribonuclease polynucleotide phosphorylase, DEAD-box helicases, and additional factors in the RNA-degrading complex.

Genes:
  rng (Csp1_18890): Ribonuclease G [K08300; EC 3.1.26.12]
  eno (Csp1_09160): Enolase [K01689; EC 4.2.1.11]
  pnp (Csp1_12160): Polyribonucleotide nucleotidyltransferase [K00962; EC 2.7.7.8]
  deaD_2 (Csp1_10140): ATP-dependent RNA helicase DeaD [K05592; EC 5.6.2.7]
  recQ (Csp1_19450): ATP-dependent DNA helicase RecQ [K03654; EC 5.6.2.4]
  rho (Csp1_10260): Transcription termination factor Rho [K03628]
  rnj (Csp1_12200): Ribonuclease J [K12574; EC 3.1.-.-]
  dnaK (Csp1_23980): Chaperone protein DnaK [K04043]
  groL2 (Csp1_06800): 60 kDa chaperonin 2 [K04077; EC 5.6.1.7]
  groL1 (Csp1_22720): 60 kDa chaperonin 1 [K04077; EC 5.6.1.7]
  Csp1_08870: hypothetical protein [K22468; EC 2.7.4.34]
  Csp1_22710: hypothetical protein [K22468; EC 2.7.4.34]
  cca (Csp1_27440): CCA-adding enzyme [K00970; EC 2.7.7.19]
